Organism: Simkania negevensis Z. Proteins placed by automatic annotation (unreviewed entries).

Sub-pathway: protoheme from protoporphyrin-IX
Step 1 of 1: protoporphyrin ferrochelatase (EC 4.98.1.1); coproporphyrin ferrochelatase (EC 4.99.1.9). Genes: hemH (SNE_A13730, F8L8V7)
  heme b + 2 H(+) = protoporphyrin IX + Fe(2+) [RHEA:22584]
  Fe-coproporphyrin III + 2 H(+) = coproporphyrin III + Fe(2+) [RHEA:49572]

Not placed at a step:
Member: coproporphyrinogen III oxidase (coproporphyrin-forming) (EC 1.3.3.15). Genes: pPOX (SNE_A04230, F8L6G6)
  coproporphyrinogen III + 3 O2 = coproporphyrin III + 3 H2O2 [RHEA:43436]

Pathway: protoheme biosynthesis (porphyrin-containing compound metabolism) in Simkania negevensis Z.
